Organism: SAR86 cluster bacterium SAR86E. Proteins placed by automatic annotation (unreviewed entries).

Other members. Genes: acpP (B273_0178, K6GJR6)

Pathway: KDO(2)-lipid A biosynthesis (glycolipid biosynthesis) in SAR86 cluster bacterium SAR86E.
